Protein modification > phosphorylation > AGC protein kinase superfamily
Triticum turgidum, MapMan bin assignment (PLAZA 5.0)

Identifier: 18.4.6
Parent bin: Protein modification > phosphorylation
Child terms with annotated genes: Protein modification > phosphorylation > AGC protein kinase superfamily > protein kinase (MAST) (4); Protein modification > phosphorylation > AGC protein kinase superfamily > protein kinase (PDK) (2); Protein modification > phosphorylation > AGC protein kinase superfamily > protein kinase (AGC-VI/PKA) (4); Protein modification > phosphorylation > AGC protein kinase superfamily > protein kinase (AGC-VII/NDR) (10); Protein modification > phosphorylation > AGC protein kinase superfamily > protein kinase (AGC-VIII) (29)

Protein modification > phosphorylation > AGC protein kinase superfamily > protein kinase (MAST) (4):
TRITD4Av1G193000, TRITD4Bv1G013390, TRITD5Bv1G008420, TRITD5Av1G010530

Protein modification > phosphorylation > AGC protein kinase superfamily > protein kinase (PDK) (2):
TRITD3Av1G228130, TRITD3Bv1G214560

Protein modification > phosphorylation > AGC protein kinase superfamily > protein kinase (AGC-VI/PKA) (4):
TRITD4Av1G069840, TRITD4Bv1G106490, TRITD2Av1G028050, TRITD2Bv1G036250

Protein modification > phosphorylation > AGC protein kinase superfamily > protein kinase (AGC-VII/NDR) (10):
TRITD3Bv1G043650 TRITD1Av1G193330 TRITD1Av1G056020 TRITD5Bv1G022630 TRITD1Bv1G064430 TRITD3Av1G034550 TRITD1Bv1G183480 TRITD1Av1G095430 TRITD1Bv1G100120 TRITD5Av1G022300

Protein modification > phosphorylation > AGC protein kinase superfamily > protein kinase (AGC-VIII) (29):
TRITD2Bv1G134130, TRITD7Av1G090940, TRITD5Av1G159300, TRITD5Bv1G144190, TRITD1Bv1G081220, TRITD7Av1G076430, TRITD2Bv1G194020, TRITD5Bv1G066160, TRITD3Bv1G072000, TRITD2Av1G232110, TRITD7Bv1G069250, TRITD5Av1G126070, TRITD5Bv1G104160, TRITD2Bv1G173680, TRITD5Bv1G151140, TRITD3Av1G045160, TRITD3Av1G066890, TRITD1Bv1G134230, TRITD5Bv1G222620, TRITD5Bv1G095950, TRITD1Av1G067280, TRITD7Bv1G051760, TRITD5Av1G155450, TRITD5Bv1G015430, TRITD3Bv1G053270,
TRITD5Av1G016030, TRITD5Av1G116930, TRITD5Av1G223130, TRITD2Av1G159080
